Organism: Sequoiadendron giganteum
Source: MapMan bin assignment (PLAZA 5.0)

Genes assigned to this bin (1):
- SEGI_02017

MapMan bin: Redox homeostasis > ascorbate-based redox regulation > ascorbate metabolism > L-galactose biosynthesis pathway > L-galactono-1,4-lactone dehydrogenase (GLDH)
Identifier: 10.5.6.1.8
Parent bin: Redox homeostasis > ascorbate-based redox regulation > ascorbate metabolism > L-galactose biosynthesis pathway
